orange1.1g019619m.g targets
Citrus sinensis, PlantRegMap

Method: promoter scan with the factor's binding motif, no further support

Genes with the motif in their promoter (1466):
orange1.1g028688m.g, orange1.1g032187m.g, orange1.1g031515m.g, orange1.1g008161m.g, orange1.1g031016m.g, orange1.1g047474m.g, orange1.1g034933m.g, orange1.1g016939m.g, orange1.1g038722m.g, orange1.1g011441m.g, orange1.1g037721m.g, orange1.1g031198m.g, orange1.1g036735m.g, orange1.1g042756m.g, orange1.1g015768m.g, orange1.1g019448m.g, orange1.1g019898m.g, orange1.1g034992m.g, orange1.1g018775m.g, orange1.1g044231m.g, orange1.1g016803m.g, orange1.1g020029m.g, orange1.1g038229m.g, orange1.1g019444m.g, orange1.1g039185m.g,
orange1.1g006083m.g, orange1.1g028749m.g, orange1.1g026095m.g, orange1.1g044335m.g, orange1.1g001795m.g, orange1.1g018567m.g, orange1.1g025048m.g, orange1.1g007080m.g, orange1.1g009268m.g, orange1.1g007317m.g, orange1.1g047139m.g, orange1.1g020172m.g, orange1.1g036477m.g, orange1.1g015424m.g, orange1.1g008016m.g, orange1.1g045485m.g, orange1.1g041043m.g, orange1.1g011714m.g, orange1.1g004860m.g, orange1.1g025360m.g, orange1.1g039083m.g, orange1.1g007582m.g, orange1.1g003341m.g, orange1.1g011041m.g, orange1.1g036147m.g,
orange1.1g000726m.g, orange1.1g046875m.g, orange1.1g004869m.g, orange1.1g029869m.g, orange1.1g033566m.g, orange1.1g039341m.g, orange1.1g000823m.g, orange1.1g047194m.g, orange1.1g005584m.g, orange1.1g037593m.g, orange1.1g046178m.g, orange1.1g041389m.g, orange1.1g047214m.g, orange1.1g017819m.g, orange1.1g039688m.g, orange1.1g016366m.g, orange1.1g041457m.g, orange1.1g014126m.g, orange1.1g024367m.g, orange1.1g018142m.g, orange1.1g028208m.g, orange1.1g037529m.g, orange1.1g018028m.g, orange1.1g042123m.g, orange1.1g002795m.g,
orange1.1g039103m.g, orange1.1g016723m.g, orange1.1g002346m.g, orange1.1g038114m.g, orange1.1g005610m.g, orange1.1g040058m.g, orange1.1g035978m.g, orange1.1g027480m.g, orange1.1g036563m.g, orange1.1g016824m.g, orange1.1g028581m.g, orange1.1g039969m.g, orange1.1g040079m.g, orange1.1g014038m.g, orange1.1g011425m.g, orange1.1g003417m.g, orange1.1g006475m.g, orange1.1g018488m.g, orange1.1g032923m.g, orange1.1g008986m.g, orange1.1g047739m.g, orange1.1g038788m.g, orange1.1g030696m.g, orange1.1g038466m.g, orange1.1g040600m.g,
orange1.1g043892m.g, orange1.1g005406m.g, orange1.1g037354m.g, orange1.1g044708m.g, orange1.1g045913m.g, orange1.1g036534m.g, orange1.1g025588m.g, orange1.1g048259m.g, orange1.1g024895m.g, orange1.1g017870m.g, orange1.1g044221m.g, orange1.1g035825m.g, orange1.1g041974m.g, orange1.1g041739m.g, orange1.1g044251m.g, orange1.1g047315m.g, orange1.1g006744m.g, orange1.1g010304m.g, orange1.1g012770m.g, orange1.1g010051m.g, orange1.1g006085m.g, orange1.1g040666m.g, orange1.1g014846m.g, orange1.1g035871m.g, orange1.1g036407m.g,
orange1.1g008264m.g, orange1.1g044274m.g, orange1.1g016527m.g, orange1.1g045537m.g, orange1.1g041165m.g, orange1.1g046261m.g, orange1.1g043610m.g, orange1.1g019645m.g, orange1.1g024432m.g, orange1.1g040974m.g, orange1.1g043764m.g, orange1.1g042862m.g, orange1.1g042575m.g, orange1.1g046217m.g, orange1.1g022496m.g, orange1.1g030772m.g, orange1.1g009032m.g, orange1.1g046831m.g, orange1.1g040581m.g, orange1.1g031640m.g, orange1.1g040173m.g, orange1.1g005706m.g, orange1.1g001159m.g, orange1.1g028503m.g, orange1.1g028482m.g,
orange1.1g026579m.g, orange1.1g029067m.g, orange1.1g033864m.g, orange1.1g004007m.g, orange1.1g039497m.g, orange1.1g007402m.g, orange1.1g048420m.g, orange1.1g008550m.g, orange1.1g007099m.g, orange1.1g027703m.g, orange1.1g044113m.g, orange1.1g042815m.g, orange1.1g029183m.g, orange1.1g036930m.g, orange1.1g017236m.g, orange1.1g041994m.g, orange1.1g028363m.g, orange1.1g037943m.g, orange1.1g005306m.g, orange1.1g029641m.g, orange1.1g015696m.g, orange1.1g011965m.g, orange1.1g043127m.g, orange1.1g013546m.g, orange1.1g042914m.g,
orange1.1g009535m.g, orange1.1g029564m.g, orange1.1g013416m.g, orange1.1g043857m.g, orange1.1g003896m.g, orange1.1g012686m.g, orange1.1g021524m.g, orange1.1g042977m.g, orange1.1g043682m.g, orange1.1g038622m.g, orange1.1g028487m.g, orange1.1g020387m.g, orange1.1g040115m.g, orange1.1g019814m.g, orange1.1g020717m.g, orange1.1g012038m.g, orange1.1g001799m.g, orange1.1g024610m.g, orange1.1g027901m.g, orange1.1g037903m.g, orange1.1g011991m.g, orange1.1g041241m.g, orange1.1g038198m.g, orange1.1g018895m.g, orange1.1g044051m.g,
orange1.1g031507m.g, orange1.1g042790m.g, orange1.1g032664m.g, orange1.1g002503m.g, orange1.1g048489m.g, orange1.1g023475m.g, orange1.1g016064m.g, orange1.1g014360m.g, orange1.1g028144m.g, orange1.1g042415m.g, orange1.1g036037m.g, orange1.1g015638m.g, orange1.1g013905m.g, orange1.1g038220m.g, orange1.1g039737m.g, orange1.1g016591m.g, orange1.1g022785m.g, orange1.1g019529m.g, orange1.1g046846m.g, orange1.1g003415m.g, orange1.1g025396m.g, orange1.1g034673m.g, orange1.1g025203m.g, orange1.1g042254m.g, orange1.1g024640m.g,
orange1.1g048411m.g, orange1.1g037770m.g, orange1.1g036811m.g, orange1.1g042809m.g, orange1.1g037504m.g, orange1.1g041946m.g, orange1.1g043661m.g, orange1.1g007015m.g, orange1.1g000187m.g, orange1.1g036925m.g, orange1.1g043014m.g, orange1.1g025224m.g, orange1.1g024106m.g, orange1.1g030188m.g, orange1.1g042460m.g, orange1.1g016893m.g, orange1.1g041980m.g, orange1.1g006331m.g, orange1.1g044119m.g, orange1.1g035605m.g, orange1.1g046307m.g, orange1.1g039331m.g, orange1.1g014979m.g, orange1.1g015777m.g, orange1.1g023982m.g,
orange1.1g025919m.g, orange1.1g019312m.g, orange1.1g046500m.g, orange1.1g033978m.g, orange1.1g028375m.g, orange1.1g002030m.g, orange1.1g022995m.g, orange1.1g043236m.g, orange1.1g039104m.g, orange1.1g038572m.g, orange1.1g046749m.g, orange1.1g044655m.g, orange1.1g035029m.g, orange1.1g007273m.g, orange1.1g043359m.g, orange1.1g024847m.g, orange1.1g033064m.g, orange1.1g002249m.g, orange1.1g025395m.g, orange1.1g046987m.g, orange1.1g036145m.g, orange1.1g002466m.g, orange1.1g007208m.g, orange1.1g002759m.g, orange1.1g031916m.g,
orange1.1g046925m.g, orange1.1g038433m.g, orange1.1g006641m.g, orange1.1g018749m.g, orange1.1g031517m.g, orange1.1g025824m.g, orange1.1g048794m.g, orange1.1g044657m.g, orange1.1g017052m.g, orange1.1g014311m.g, orange1.1g017528m.g, orange1.1g034781m.g, orange1.1g040572m.g, orange1.1g030501m.g, orange1.1g003620m.g, orange1.1g045581m.g, orange1.1g002400m.g, orange1.1g036764m.g, orange1.1g018317m.g, orange1.1g017143m.g, orange1.1g010175m.g, orange1.1g005408m.g, orange1.1g044405m.g, orange1.1g013222m.g, orange1.1g026912m.g,
orange1.1g029199m.g, orange1.1g012104m.g, orange1.1g008574m.g, orange1.1g046453m.g, orange1.1g028875m.g, orange1.1g038150m.g, orange1.1g000232m.g, orange1.1g012581m.g, orange1.1g014012m.g, orange1.1g045050m.g, orange1.1g005343m.g, orange1.1g047308m.g, orange1.1g037318m.g, orange1.1g036007m.g, orange1.1g020220m.g, orange1.1g026932m.g, orange1.1g042873m.g, orange1.1g034978m.g, orange1.1g043529m.g, orange1.1g029076m.g, orange1.1g033684m.g, orange1.1g007930m.g, orange1.1g023143m.g, orange1.1g021941m.g, orange1.1g005366m.g,
orange1.1g016858m.g, orange1.1g033422m.g, orange1.1g048713m.g, orange1.1g032469m.g, orange1.1g007192m.g, orange1.1g044491m.g, orange1.1g041331m.g, orange1.1g042207m.g, orange1.1g016160m.g, orange1.1g010444m.g, orange1.1g048009m.g, orange1.1g038820m.g, orange1.1g046039m.g, orange1.1g037934m.g, orange1.1g001349m.g, orange1.1g042235m.g, orange1.1g041564m.g, orange1.1g036675m.g, orange1.1g007017m.g, orange1.1g041139m.g, orange1.1g023845m.g, orange1.1g002068m.g, orange1.1g039660m.g, orange1.1g007268m.g, orange1.1g039611m.g,
orange1.1g043047m.g, orange1.1g028860m.g, orange1.1g036743m.g, orange1.1g044864m.g, orange1.1g038286m.g, orange1.1g028369m.g, orange1.1g018578m.g, orange1.1g005749m.g, orange1.1g039997m.g, orange1.1g034402m.g, orange1.1g010070m.g, orange1.1g026202m.g, orange1.1g033760m.g, orange1.1g047913m.g, orange1.1g011359m.g, orange1.1g029094m.g, orange1.1g034732m.g, orange1.1g048482m.g, orange1.1g011479m.g, orange1.1g017426m.g, orange1.1g041300m.g, orange1.1g044440m.g, orange1.1g001632m.g, orange1.1g040114m.g, orange1.1g040552m.g,
orange1.1g019892m.g, orange1.1g045620m.g, orange1.1g042510m.g, orange1.1g021474m.g, orange1.1g044794m.g, orange1.1g014352m.g, orange1.1g009781m.g, orange1.1g034099m.g, orange1.1g041383m.g, orange1.1g025347m.g, orange1.1g002772m.g, orange1.1g012540m.g, orange1.1g034792m.g, orange1.1g043430m.g, orange1.1g034722m.g, orange1.1g027033m.g, orange1.1g034699m.g, orange1.1g043942m.g, orange1.1g027680m.g, orange1.1g008301m.g, orange1.1g039088m.g, orange1.1g005880m.g, orange1.1g040599m.g, orange1.1g048377m.g, orange1.1g022998m.g,
orange1.1g045101m.g, orange1.1g021523m.g, orange1.1g045158m.g, orange1.1g002020m.g, orange1.1g022611m.g, orange1.1g047897m.g, orange1.1g047751m.g, orange1.1g000645m.g, orange1.1g036166m.g, orange1.1g041065m.g, orange1.1g021624m.g, orange1.1g038990m.g, orange1.1g034294m.g, orange1.1g037144m.g, orange1.1g048214m.g, orange1.1g015873m.g, orange1.1g005368m.g, orange1.1g023209m.g, orange1.1g034486m.g, orange1.1g006259m.g, orange1.1g003025m.g, orange1.1g016578m.g, orange1.1g026720m.g, orange1.1g016684m.g, orange1.1g021775m.g,
orange1.1g002308m.g, orange1.1g043557m.g, orange1.1g048335m.g, orange1.1g039271m.g, orange1.1g024515m.g, orange1.1g048605m.g, orange1.1g016742m.g, orange1.1g027634m.g, orange1.1g025082m.g, orange1.1g043365m.g, orange1.1g012504m.g, orange1.1g028172m.g, orange1.1g011738m.g, orange1.1g003345m.g, orange1.1g027953m.g, orange1.1g040193m.g, orange1.1g025631m.g, orange1.1g024387m.g, orange1.1g037268m.g, orange1.1g016293m.g, orange1.1g042905m.g, orange1.1g034139m.g, orange1.1g042171m.g, orange1.1g008305m.g, orange1.1g040900m.g,
orange1.1g040719m.g, orange1.1g042455m.g, orange1.1g040027m.g, orange1.1g018103m.g, orange1.1g022632m.g, orange1.1g000725m.g, orange1.1g026646m.g, orange1.1g042153m.g, orange1.1g000086m.g, orange1.1g025319m.g, orange1.1g044956m.g, orange1.1g036054m.g, orange1.1g047600m.g, orange1.1g004955m.g, orange1.1g014734m.g, orange1.1g038564m.g, orange1.1g034351m.g, orange1.1g024925m.g, orange1.1g040444m.g, orange1.1g032309m.g, orange1.1g048360m.g, orange1.1g045208m.g, orange1.1g005843m.g, orange1.1g038787m.g, orange1.1g014078m.g,
orange1.1g002362m.g, orange1.1g034285m.g, orange1.1g019623m.g, orange1.1g030977m.g, orange1.1g020149m.g, orange1.1g017225m.g, orange1.1g042025m.g, orange1.1g010625m.g, orange1.1g039461m.g, orange1.1g004682m.g, orange1.1g039592m.g, orange1.1g037574m.g, orange1.1g028541m.g, orange1.1g018077m.g, orange1.1g015323m.g, orange1.1g043389m.g, orange1.1g040941m.g, orange1.1g046870m.g, orange1.1g041209m.g, orange1.1g017664m.g, orange1.1g007602m.g, orange1.1g021662m.g, orange1.1g038318m.g, orange1.1g042055m.g, orange1.1g024358m.g,
orange1.1g038762m.g, orange1.1g043493m.g, orange1.1g046815m.g, orange1.1g039263m.g, orange1.1g044005m.g, orange1.1g034430m.g, orange1.1g048741m.g, orange1.1g019303m.g, orange1.1g046044m.g, orange1.1g004790m.g, orange1.1g003231m.g, orange1.1g027525m.g, orange1.1g015883m.g, orange1.1g041559m.g, orange1.1g048572m.g, orange1.1g041599m.g, orange1.1g030971m.g, orange1.1g041034m.g, orange1.1g026325m.g, orange1.1g021778m.g, orange1.1g045917m.g, orange1.1g046859m.g, orange1.1g046822m.g, orange1.1g038958m.g, orange1.1g003089m.g,
orange1.1g036184m.g, orange1.1g044021m.g, orange1.1g001520m.g, orange1.1g033108m.g, orange1.1g029966m.g, orange1.1g036943m.g, orange1.1g020630m.g, orange1.1g040019m.g, orange1.1g037926m.g, orange1.1g005401m.g, orange1.1g014782m.g, orange1.1g017287m.g, orange1.1g040440m.g, orange1.1g046380m.g, orange1.1g010519m.g, orange1.1g008933m.g, orange1.1g018222m.g, orange1.1g045151m.g, orange1.1g044100m.g, orange1.1g005867m.g, orange1.1g008423m.g, orange1.1g036367m.g, orange1.1g016361m.g, orange1.1g018835m.g, orange1.1g036286m.g,
orange1.1g034208m.g, orange1.1g012095m.g, orange1.1g034447m.g, orange1.1g004377m.g, orange1.1g006018m.g, orange1.1g014046m.g, orange1.1g010103m.g, orange1.1g009831m.g, orange1.1g016702m.g, orange1.1g010763m.g, orange1.1g006597m.g, orange1.1g023155m.g, orange1.1g047912m.g, orange1.1g027379m.g, orange1.1g040963m.g, orange1.1g035841m.g, orange1.1g044674m.g, orange1.1g013300m.g, orange1.1g014463m.g, orange1.1g038759m.g, orange1.1g041800m.g, orange1.1g023769m.g, orange1.1g026462m.g, orange1.1g036666m.g, orange1.1g047240m.g,
orange1.1g010957m.g, orange1.1g043192m.g, orange1.1g003664m.g, orange1.1g047548m.g, orange1.1g046765m.g, orange1.1g032937m.g, orange1.1g037294m.g, orange1.1g012606m.g, orange1.1g018116m.g, orange1.1g040359m.g, orange1.1g038368m.g, orange1.1g045708m.g, orange1.1g041326m.g, orange1.1g018495m.g, orange1.1g016076m.g, orange1.1g034206m.g, orange1.1g035259m.g, orange1.1g044793m.g, orange1.1g040304m.g, orange1.1g009394m.g, orange1.1g005633m.g, orange1.1g015629m.g, orange1.1g042534m.g, orange1.1g014344m.g, orange1.1g045428m.g,
orange1.1g030472m.g, orange1.1g038558m.g, orange1.1g039489m.g, orange1.1g031351m.g, orange1.1g048388m.g, orange1.1g005571m.g, orange1.1g016976m.g, orange1.1g043095m.g, orange1.1g038222m.g, orange1.1g045598m.g, orange1.1g048517m.g, orange1.1g036795m.g, orange1.1g034003m.g, orange1.1g003088m.g, orange1.1g002407m.g, orange1.1g038942m.g, orange1.1g046813m.g, orange1.1g024226m.g, orange1.1g010050m.g, orange1.1g031503m.g, orange1.1g021803m.g, orange1.1g017732m.g, orange1.1g013275m.g, orange1.1g011866m.g, orange1.1g046833m.g,
orange1.1g031416m.g, orange1.1g043057m.g, orange1.1g043622m.g, orange1.1g036538m.g, orange1.1g009429m.g, orange1.1g011562m.g, orange1.1g009899m.g, orange1.1g009336m.g, orange1.1g039338m.g, orange1.1g035008m.g, orange1.1g041179m.g, orange1.1g046991m.g, orange1.1g011171m.g, orange1.1g045916m.g, orange1.1g048490m.g, orange1.1g033249m.g, orange1.1g008427m.g, orange1.1g012663m.g, orange1.1g007611m.g, orange1.1g034914m.g, orange1.1g027446m.g, orange1.1g036130m.g, orange1.1g039803m.g, orange1.1g030916m.g, orange1.1g022111m.g,
orange1.1g045773m.g, orange1.1g020159m.g, orange1.1g047658m.g, orange1.1g025869m.g, orange1.1g009167m.g, orange1.1g028751m.g, orange1.1g048602m.g, orange1.1g045369m.g, orange1.1g047979m.g, orange1.1g000525m.g, orange1.1g047640m.g, orange1.1g038868m.g, orange1.1g037466m.g, orange1.1g000778m.g, orange1.1g044622m.g, orange1.1g032697m.g, orange1.1g012400m.g, orange1.1g030902m.g, orange1.1g047700m.g, orange1.1g018535m.g, orange1.1g006630m.g, orange1.1g025497m.g, orange1.1g009085m.g, orange1.1g038508m.g, orange1.1g044040m.g,
orange1.1g044738m.g, orange1.1g044575m.g, orange1.1g035808m.g, orange1.1g013401m.g, orange1.1g011156m.g, orange1.1g011666m.g, orange1.1g044273m.g, orange1.1g039640m.g, orange1.1g042664m.g, orange1.1g019585m.g, orange1.1g029003m.g, orange1.1g014477m.g, orange1.1g006053m.g, orange1.1g041905m.g, orange1.1g018422m.g, orange1.1g040254m.g, orange1.1g012338m.g, orange1.1g036956m.g, orange1.1g041258m.g, orange1.1g034756m.g, orange1.1g017497m.g, orange1.1g001531m.g, orange1.1g033980m.g, orange1.1g017118m.g, orange1.1g047014m.g,
orange1.1g000272m.g, orange1.1g032280m.g, orange1.1g036986m.g, orange1.1g027725m.g, orange1.1g032061m.g, orange1.1g005651m.g, orange1.1g022434m.g, orange1.1g029471m.g, orange1.1g046964m.g, orange1.1g009481m.g, orange1.1g036804m.g, orange1.1g042250m.g, orange1.1g016971m.g, orange1.1g017035m.g, orange1.1g040697m.g, orange1.1g042898m.g, orange1.1g026240m.g, orange1.1g028726m.g, orange1.1g021746m.g, orange1.1g048163m.g, orange1.1g041580m.g, orange1.1g038230m.g, orange1.1g047010m.g, orange1.1g033228m.g, orange1.1g048011m.g,
orange1.1g012946m.g, orange1.1g029549m.g, orange1.1g040698m.g, orange1.1g019402m.g, orange1.1g016869m.g, orange1.1g034282m.g, orange1.1g004127m.g, orange1.1g008532m.g, orange1.1g015178m.g, orange1.1g040760m.g, orange1.1g005888m.g, orange1.1g043053m.g, orange1.1g043979m.g, orange1.1g025401m.g, orange1.1g038428m.g, orange1.1g040780m.g, orange1.1g020738m.g, orange1.1g042877m.g, orange1.1g013861m.g, orange1.1g012194m.g, orange1.1g034663m.g, orange1.1g024818m.g, orange1.1g045599m.g, orange1.1g007546m.g, orange1.1g046606m.g,
orange1.1g037100m.g, orange1.1g010653m.g, orange1.1g032229m.g, orange1.1g017293m.g, orange1.1g045826m.g, orange1.1g026702m.g, orange1.1g037733m.g, orange1.1g035131m.g, orange1.1g029052m.g, orange1.1g013829m.g, orange1.1g040855m.g, orange1.1g029582m.g, orange1.1g013745m.g, orange1.1g008728m.g, orange1.1g014093m.g, orange1.1g045671m.g, orange1.1g003633m.g, orange1.1g027679m.g, orange1.1g048560m.g, orange1.1g018290m.g, orange1.1g030819m.g, orange1.1g013863m.g, orange1.1g030095m.g, orange1.1g043964m.g, orange1.1g014676m.g,
orange1.1g032157m.g, orange1.1g023688m.g, orange1.1g036042m.g, orange1.1g036917m.g, orange1.1g023527m.g, orange1.1g025987m.g, orange1.1g045306m.g, orange1.1g012577m.g, orange1.1g004067m.g, orange1.1g043246m.g, orange1.1g041006m.g, orange1.1g005448m.g, orange1.1g040633m.g, orange1.1g039253m.g, orange1.1g017702m.g, orange1.1g019681m.g, orange1.1g036387m.g, orange1.1g003462m.g, orange1.1g036981m.g, orange1.1g022740m.g, orange1.1g048481m.g, orange1.1g047266m.g, orange1.1g009095m.g, orange1.1g014151m.g, orange1.1g038921m.g,
orange1.1g023684m.g, orange1.1g026881m.g, orange1.1g044444m.g, orange1.1g038219m.g, orange1.1g048600m.g, orange1.1g046709m.g, orange1.1g038218m.g, orange1.1g031038m.g, orange1.1g024879m.g, orange1.1g014056m.g, orange1.1g035889m.g, orange1.1g012506m.g, orange1.1g037512m.g, orange1.1g021556m.g, orange1.1g033996m.g, orange1.1g032715m.g, orange1.1g041160m.g, orange1.1g016531m.g, orange1.1g022850m.g, orange1.1g022955m.g, orange1.1g037399m.g, orange1.1g025674m.g, orange1.1g011889m.g, orange1.1g035496m.g, orange1.1g035254m.g,
orange1.1g016870m.g, orange1.1g001521m.g, orange1.1g008967m.g, orange1.1g046612m.g, orange1.1g017316m.g, orange1.1g042175m.g, orange1.1g035922m.g, orange1.1g043992m.g, orange1.1g017299m.g, orange1.1g044719m.g, orange1.1g043170m.g, orange1.1g001044m.g, orange1.1g039575m.g, orange1.1g022720m.g, orange1.1g027783m.g, orange1.1g020289m.g, orange1.1g043685m.g, orange1.1g030698m.g, orange1.1g005553m.g, orange1.1g026003m.g, orange1.1g043086m.g, orange1.1g011549m.g, orange1.1g028362m.g, orange1.1g007970m.g, orange1.1g011229m.g,
orange1.1g032180m.g, orange1.1g047987m.g, orange1.1g030605m.g, orange1.1g039598m.g, orange1.1g006141m.g, orange1.1g037447m.g, orange1.1g044229m.g, orange1.1g035152m.g, orange1.1g043582m.g, orange1.1g000034m.g, orange1.1g014386m.g, orange1.1g047620m.g, orange1.1g045106m.g, orange1.1g016574m.g, orange1.1g037842m.g, orange1.1g040679m.g, orange1.1g044838m.g, orange1.1g029878m.g, orange1.1g047957m.g, orange1.1g015980m.g, orange1.1g046773m.g, orange1.1g009360m.g, orange1.1g001684m.g, orange1.1g044049m.g, orange1.1g002083m.g,
orange1.1g017357m.g, orange1.1g026618m.g, orange1.1g039248m.g, orange1.1g026898m.g, orange1.1g043193m.g, orange1.1g022439m.g, orange1.1g027463m.g, orange1.1g011065m.g, orange1.1g025243m.g, orange1.1g011107m.g, orange1.1g041408m.g, orange1.1g008017m.g, orange1.1g033334m.g, orange1.1g003397m.g, orange1.1g018620m.g, orange1.1g006865m.g, orange1.1g028574m.g, orange1.1g014412m.g, orange1.1g004684m.g, orange1.1g004938m.g, orange1.1g041180m.g, orange1.1g023473m.g, orange1.1g031792m.g, orange1.1g040158m.g, orange1.1g026988m.g,
orange1.1g046219m.g, orange1.1g043412m.g, orange1.1g014492m.g, orange1.1g024230m.g, orange1.1g048534m.g, orange1.1g025540m.g, orange1.1g002633m.g, orange1.1g043707m.g, orange1.1g019869m.g, orange1.1g041003m.g, orange1.1g039349m.g, orange1.1g017733m.g, orange1.1g023614m.g, orange1.1g047375m.g, orange1.1g041941m.g, orange1.1g019163m.g, orange1.1g039252m.g, orange1.1g028122m.g, orange1.1g032942m.g, orange1.1g036480m.g, orange1.1g035233m.g, orange1.1g015131m.g, orange1.1g036773m.g, orange1.1g037913m.g, orange1.1g025340m.g,
orange1.1g031700m.g, orange1.1g039038m.g, orange1.1g015430m.g, orange1.1g024207m.g, orange1.1g023773m.g, orange1.1g002214m.g, orange1.1g037952m.g, orange1.1g038697m.g, orange1.1g042945m.g, orange1.1g025880m.g, orange1.1g012511m.g, orange1.1g032828m.g, orange1.1g008789m.g, orange1.1g010450m.g, orange1.1g000568m.g, orange1.1g005793m.g, orange1.1g000414m.g, orange1.1g025088m.g, orange1.1g032181m.g, orange1.1g022328m.g, orange1.1g030883m.g, orange1.1g011851m.g, orange1.1g008981m.g, orange1.1g032725m.g, orange1.1g019187m.g,
orange1.1g042333m.g, orange1.1g036883m.g, orange1.1g045021m.g, orange1.1g007118m.g, orange1.1g007938m.g, orange1.1g019275m.g, orange1.1g003517m.g, orange1.1g003749m.g, orange1.1g028462m.g, orange1.1g042654m.g, orange1.1g033645m.g, orange1.1g047321m.g, orange1.1g007320m.g, orange1.1g045867m.g, orange1.1g012716m.g, orange1.1g031407m.g, orange1.1g045256m.g, orange1.1g000427m.g, orange1.1g008129m.g, orange1.1g009457m.g, orange1.1g011678m.g, orange1.1g048430m.g, orange1.1g041651m.g, orange1.1g046783m.g, orange1.1g019936m.g,
orange1.1g015239m.g, orange1.1g006508m.g, orange1.1g008127m.g, orange1.1g044025m.g, orange1.1g026548m.g, orange1.1g030829m.g, orange1.1g023278m.g, orange1.1g005554m.g, orange1.1g044623m.g, orange1.1g016912m.g, orange1.1g043418m.g, orange1.1g035814m.g, orange1.1g041802m.g, orange1.1g042911m.g, orange1.1g044704m.g, orange1.1g039247m.g, orange1.1g036852m.g, orange1.1g032249m.g, orange1.1g038026m.g, orange1.1g019254m.g, orange1.1g040188m.g, orange1.1g008061m.g, orange1.1g008155m.g, orange1.1g044226m.g, orange1.1g013280m.g,
orange1.1g046019m.g, orange1.1g000346m.g, orange1.1g041301m.g, orange1.1g041734m.g, orange1.1g037866m.g, orange1.1g027136m.g, orange1.1g040499m.g, orange1.1g031253m.g, orange1.1g036659m.g, orange1.1g042078m.g, orange1.1g013082m.g, orange1.1g035003m.g, orange1.1g007042m.g, orange1.1g039857m.g, orange1.1g035861m.g, orange1.1g035046m.g, orange1.1g011756m.g, orange1.1g013127m.g, orange1.1g014551m.g, orange1.1g014247m.g, orange1.1g029947m.g, orange1.1g043608m.g, orange1.1g039161m.g, orange1.1g031445m.g, orange1.1g033171m.g,
orange1.1g000412m.g, orange1.1g021812m.g, orange1.1g007667m.g, orange1.1g000845m.g, orange1.1g015181m.g, orange1.1g016658m.g, orange1.1g014438m.g, orange1.1g010388m.g, orange1.1g044865m.g, orange1.1g027810m.g, orange1.1g034470m.g, orange1.1g041516m.g, orange1.1g042037m.g, orange1.1g038366m.g, orange1.1g033649m.g, orange1.1g034220m.g, orange1.1g010337m.g, orange1.1g018223m.g, orange1.1g031837m.g, orange1.1g036584m.g, orange1.1g022512m.g, orange1.1g038251m.g, orange1.1g005952m.g, orange1.1g047502m.g, orange1.1g005818m.g,
orange1.1g044843m.g, orange1.1g026212m.g, orange1.1g030768m.g, orange1.1g036224m.g, orange1.1g020718m.g, orange1.1g041919m.g, orange1.1g048783m.g, orange1.1g023431m.g, orange1.1g048798m.g, orange1.1g033262m.g, orange1.1g048504m.g, orange1.1g040160m.g, orange1.1g044046m.g, orange1.1g038817m.g, orange1.1g007313m.g, orange1.1g036005m.g, orange1.1g036388m.g, orange1.1g047819m.g, orange1.1g046006m.g, orange1.1g023653m.g, orange1.1g011528m.g, orange1.1g039174m.g, orange1.1g001434m.g, orange1.1g039187m.g, orange1.1g030446m.g,
orange1.1g036196m.g, orange1.1g048429m.g, orange1.1g009383m.g, orange1.1g038365m.g, orange1.1g041007m.g, orange1.1g027354m.g, orange1.1g016399m.g, orange1.1g031755m.g, orange1.1g035997m.g, orange1.1g033867m.g, orange1.1g006516m.g, orange1.1g037237m.g, orange1.1g047444m.g, orange1.1g004454m.g, orange1.1g020266m.g, orange1.1g036072m.g, orange1.1g043197m.g, orange1.1g031611m.g, orange1.1g010458m.g, orange1.1g023869m.g, orange1.1g018845m.g, orange1.1g018338m.g, orange1.1g042874m.g, orange1.1g037706m.g, orange1.1g046387m.g,
orange1.1g036315m.g, orange1.1g041242m.g, orange1.1g032750m.g, orange1.1g043792m.g, orange1.1g030371m.g, orange1.1g041894m.g, orange1.1g028694m.g, orange1.1g035346m.g, orange1.1g017994m.g, orange1.1g005351m.g, orange1.1g005226m.g, orange1.1g038785m.g, orange1.1g009299m.g, orange1.1g035427m.g, orange1.1g020093m.g, orange1.1g003903m.g, orange1.1g000127m.g, orange1.1g044075m.g, orange1.1g033430m.g, orange1.1g035656m.g, orange1.1g026785m.g, orange1.1g028136m.g, orange1.1g018938m.g, orange1.1g019049m.g, orange1.1g021859m.g,
orange1.1g043130m.g, orange1.1g047859m.g, orange1.1g043341m.g, orange1.1g019136m.g, orange1.1g040110m.g, orange1.1g037262m.g, orange1.1g042041m.g, orange1.1g032882m.g, orange1.1g041596m.g, orange1.1g019748m.g, orange1.1g041196m.g, orange1.1g035080m.g, orange1.1g033434m.g, orange1.1g028287m.g, orange1.1g037769m.g, orange1.1g043100m.g, orange1.1g017689m.g, orange1.1g040996m.g, orange1.1g016393m.g, orange1.1g038792m.g, orange1.1g011811m.g, orange1.1g026096m.g, orange1.1g046643m.g, orange1.1g024143m.g, orange1.1g035341m.g,
orange1.1g044434m.g, orange1.1g043096m.g, orange1.1g037978m.g, orange1.1g019250m.g, orange1.1g030919m.g, orange1.1g040660m.g, orange1.1g008431m.g, orange1.1g026118m.g, orange1.1g018191m.g, orange1.1g002353m.g, orange1.1g029215m.g, orange1.1g019915m.g, orange1.1g039964m.g, orange1.1g011820m.g, orange1.1g033687m.g, orange1.1g011541m.g, orange1.1g040368m.g, orange1.1g032762m.g, orange1.1g033696m.g, orange1.1g036264m.g, orange1.1g007910m.g, orange1.1g036568m.g, orange1.1g041148m.g, orange1.1g023118m.g, orange1.1g046420m.g,
orange1.1g045439m.g, orange1.1g033744m.g, orange1.1g019125m.g, orange1.1g007852m.g, orange1.1g038030m.g, orange1.1g033540m.g, orange1.1g042402m.g, orange1.1g037937m.g, orange1.1g029304m.g, orange1.1g018085m.g, orange1.1g042437m.g, orange1.1g032756m.g, orange1.1g010058m.g, orange1.1g017644m.g, orange1.1g012181m.g, orange1.1g044382m.g, orange1.1g028522m.g, orange1.1g016003m.g, orange1.1g025617m.g, orange1.1g014153m.g, orange1.1g029845m.g, orange1.1g004613m.g, orange1.1g024210m.g, orange1.1g004109m.g, orange1.1g017757m.g,
orange1.1g022448m.g, orange1.1g023178m.g, orange1.1g042856m.g, orange1.1g048800m.g, orange1.1g010138m.g, orange1.1g044563m.g, orange1.1g047288m.g, orange1.1g044567m.g, orange1.1g012180m.g, orange1.1g046013m.g, orange1.1g038206m.g, orange1.1g038147m.g, orange1.1g006540m.g, orange1.1g013303m.g, orange1.1g012007m.g, orange1.1g006738m.g, orange1.1g040175m.g, orange1.1g038977m.g, orange1.1g013037m.g, orange1.1g021920m.g, orange1.1g013672m.g, orange1.1g009425m.g, orange1.1g036074m.g, orange1.1g025155m.g, orange1.1g045147m.g,
orange1.1g001663m.g, orange1.1g040067m.g, orange1.1g042775m.g, orange1.1g038042m.g, orange1.1g024628m.g, orange1.1g021889m.g, orange1.1g045456m.g, orange1.1g002189m.g, orange1.1g038905m.g, orange1.1g034450m.g, orange1.1g041135m.g, orange1.1g013437m.g, orange1.1g001274m.g, orange1.1g018215m.g, orange1.1g042366m.g, orange1.1g015443m.g, orange1.1g005031m.g, orange1.1g025814m.g, orange1.1g041253m.g, orange1.1g009610m.g, orange1.1g010697m.g, orange1.1g043296m.g, orange1.1g045304m.g, orange1.1g015516m.g, orange1.1g008029m.g,
orange1.1g031464m.g, orange1.1g041864m.g, orange1.1g042121m.g, orange1.1g039221m.g, orange1.1g021737m.g, orange1.1g012291m.g, orange1.1g015268m.g, orange1.1g040903m.g, orange1.1g037899m.g, orange1.1g017694m.g, orange1.1g040731m.g, orange1.1g008187m.g, orange1.1g038796m.g, orange1.1g040255m.g, orange1.1g038369m.g, orange1.1g010013m.g, orange1.1g035244m.g, orange1.1g036382m.g, orange1.1g045346m.g, orange1.1g016699m.g, orange1.1g043665m.g, orange1.1g001919m.g, orange1.1g033494m.g, orange1.1g007800m.g, orange1.1g016857m.g,
orange1.1g027983m.g, orange1.1g002781m.g, orange1.1g033985m.g, orange1.1g045536m.g, orange1.1g005861m.g, orange1.1g043940m.g, orange1.1g038225m.g, orange1.1g016311m.g, orange1.1g016506m.g, orange1.1g048098m.g, orange1.1g028712m.g, orange1.1g031301m.g, orange1.1g036103m.g, orange1.1g003809m.g, orange1.1g046402m.g, orange1.1g015575m.g, orange1.1g012360m.g, orange1.1g036655m.g, orange1.1g044773m.g, orange1.1g039110m.g, orange1.1g028218m.g, orange1.1g027149m.g, orange1.1g030632m.g, orange1.1g011012m.g, orange1.1g020633m.g,
orange1.1g035867m.g, orange1.1g036094m.g, orange1.1g035055m.g, orange1.1g013224m.g, orange1.1g023528m.g, orange1.1g046441m.g, orange1.1g046631m.g, orange1.1g018583m.g, orange1.1g019929m.g, orange1.1g042997m.g, orange1.1g018484m.g, orange1.1g036481m.g, orange1.1g045871m.g, orange1.1g033782m.g, orange1.1g032694m.g, orange1.1g024863m.g, orange1.1g032298m.g, orange1.1g034852m.g, orange1.1g041902m.g, orange1.1g038665m.g, orange1.1g019404m.g, orange1.1g048702m.g, orange1.1g036591m.g, orange1.1g017696m.g, orange1.1g005443m.g,
orange1.1g036462m.g, orange1.1g006364m.g, orange1.1g035918m.g, orange1.1g042783m.g, orange1.1g018382m.g, orange1.1g047053m.g, orange1.1g046849m.g, orange1.1g039094m.g, orange1.1g032720m.g, orange1.1g023091m.g, orange1.1g038049m.g, orange1.1g034687m.g, orange1.1g047856m.g, orange1.1g048728m.g, orange1.1g034543m.g, orange1.1g027734m.g, orange1.1g047593m.g, orange1.1g036719m.g, orange1.1g047092m.g, orange1.1g045165m.g, orange1.1g023898m.g, orange1.1g034921m.g, orange1.1g004632m.g, orange1.1g006788m.g, orange1.1g045358m.g,
orange1.1g047703m.g, orange1.1g041329m.g, orange1.1g044818m.g, orange1.1g048775m.g, orange1.1g044728m.g, orange1.1g011252m.g, orange1.1g007151m.g, orange1.1g003295m.g, orange1.1g039983m.g, orange1.1g009582m.g, orange1.1g027652m.g, orange1.1g028655m.g, orange1.1g021007m.g, orange1.1g027803m.g, orange1.1g025996m.g, orange1.1g046514m.g, orange1.1g028801m.g, orange1.1g010117m.g, orange1.1g026547m.g, orange1.1g027844m.g, orange1.1g039437m.g, orange1.1g045819m.g, orange1.1g007812m.g, orange1.1g035843m.g, orange1.1g028082m.g,
orange1.1g013184m.g, orange1.1g042232m.g, orange1.1g039074m.g, orange1.1g035860m.g, orange1.1g037407m.g, orange1.1g039107m.g, orange1.1g043828m.g, orange1.1g040884m.g, orange1.1g030847m.g, orange1.1g013841m.g, orange1.1g043726m.g, orange1.1g033670m.g, orange1.1g003600m.g, orange1.1g018185m.g, orange1.1g003836m.g, orange1.1g038323m.g, orange1.1g041531m.g, orange1.1g020485m.g, orange1.1g006250m.g, orange1.1g007808m.g, orange1.1g043001m.g, orange1.1g048111m.g, orange1.1g042802m.g, orange1.1g004849m.g, orange1.1g005863m.g,
orange1.1g026940m.g, orange1.1g020450m.g, orange1.1g026764m.g, orange1.1g039068m.g, orange1.1g016553m.g, orange1.1g039201m.g, orange1.1g041129m.g, orange1.1g006886m.g, orange1.1g025475m.g, orange1.1g005662m.g, orange1.1g044780m.g, orange1.1g030408m.g, orange1.1g038604m.g, orange1.1g001013m.g, orange1.1g034723m.g, orange1.1g038795m.g, orange1.1g010701m.g, orange1.1g001727m.g, orange1.1g037938m.g, orange1.1g045648m.g, orange1.1g046751m.g, orange1.1g024654m.g, orange1.1g039524m.g, orange1.1g033151m.g, orange1.1g026386m.g,
orange1.1g022277m.g, orange1.1g042406m.g, orange1.1g006717m.g, orange1.1g013230m.g, orange1.1g033982m.g, orange1.1g015400m.g, orange1.1g018496m.g, orange1.1g002512m.g, orange1.1g002876m.g, orange1.1g040313m.g, orange1.1g048231m.g, orange1.1g021898m.g, orange1.1g020160m.g, orange1.1g039580m.g, orange1.1g039458m.g, orange1.1g008463m.g, orange1.1g036333m.g, orange1.1g041667m.g, orange1.1g015308m.g, orange1.1g019028m.g, orange1.1g009306m.g, orange1.1g006306m.g, orange1.1g040986m.g, orange1.1g046735m.g, orange1.1g046717m.g,
orange1.1g016137m.g, orange1.1g005122m.g, orange1.1g017233m.g, orange1.1g035948m.g, orange1.1g044367m.g, orange1.1g046552m.g, orange1.1g022649m.g, orange1.1g019013m.g, orange1.1g028815m.g, orange1.1g004662m.g, orange1.1g014631m.g, orange1.1g045694m.g, orange1.1g044414m.g, orange1.1g047746m.g, orange1.1g046860m.g, orange1.1g040641m.g
